[NiFe] hydrogenase maturation in Legionella feeleii

Class: Protein modification. Proteins placed by automatic annotation (unreviewed entries).

Member. Genes: hypF (Lfee_1330, A0A0W0TVY0)
  C-terminal L-cysteinyl-[HypE protein] + carbamoyl phosphate + ATP + H2O = C-terminal S-carboxamide-L-cysteinyl-[HypE protein] + AMP + phosphate + diphosphate + H(+) [RHEA:55636]
